# Protein homeostasis > proteolysis > metallopeptidase activities > M3-class metalloprotease (Thimet)

Organism: Arabidopsis thaliana
Source: MapMan bin assignment (MapMan store resource 532)

Genes assigned to this bin (4):
AT5G10540 AT5G51540 AT5G65620 AT1G67690

Identifier: 19.4.5.1
Parent bin: Protein homeostasis > proteolysis > metallopeptidase activities
